Entner-Doudoroff pathway in Limnobaculum zhutongyuii

Class: Carbohydrate metabolism. Proteins placed by automatic annotation (unreviewed entries).

Member: phosphogluconate dehydratase (EC 4.2.1.12). Genes: edd (EKN56_01125, A0A411WFX6)
  6-phospho-D-gluconate = 2-dehydro-3-deoxy-6-phospho-D-gluconate + H2O [RHEA:17277]
